AGORA2 Acinetobacter pittii IEC338SC: Nucleotide interconversion
Organism: Acinetobacter pittii IEC338SC
48 reactions and 31 genes.

- AMP + ATP <-> 2 ADP in the cytosol. Adenylate Kinase (EC 2.7.4.3), encoded by Acinetobacter_pittii_IEC338SC__.RAST.CDS.1436. Rhea 12976; KEGG R00127; MetaNetX MNXR95450.
- AMP + triphosphate(5-) <-> ADP + Diphosphate in the cytosol. adenylate kinase (Inorganic triphosphate) (EC 2.7.4.3), encoded by Acinetobacter_pittii_IEC338SC__.RAST.CDS.1436. MetaNetX MNXR480.
- ATP -> 3,5-cyclic AMP(1-) + Diphosphate in the cytosol. Adenylate Cyclase (EC 4.6.1.1), encoded by (Acinetobacter_pittii_IEC338SC__.RAST.CDS.2135 or Acinetobacter_pittii_IEC338SC__.RAST.CDS.3186) or (Acinetobacter_pittii_IEC338SC__.RAST.CDS.2135 or Acinetobacter_pittii_IEC338SC__.RAST.CDS.3186). Rhea 15392; KEGG R00089; MetaNetX MNXR95444.
- ADPribose + H2O -> AMP + 2 H+ + alpha-D-Ribose 5-phosphate in the cytosol. ADPribose Diphosphatase (EC 3.6.1.13), encoded by Acinetobacter_pittii_IEC338SC__.RAST.CDS.700 or Acinetobacter_pittii_IEC338SC__.RAST.CDS.1736. MetaNetX MNXR95480.
- L-aspartate + GTP + IMP -> N6-(1,2-Dicarboxyethyl)-AMP + GDP + 2 H+ + phosphate in the cytosol. Adenylosuccinate Synthase (EC 6.3.4.4), encoded by Acinetobacter_pittii_IEC338SC__.RAST.CDS.1590. Rhea 15756; KEGG R01135; MetaNetX MNXR95495.
- P(1),P(4)-bis(5-adenosyl) tetraphosphate(4-) + H2O -> 2 ADP + 2 H+ in the cytosol. Ap4A hydrolase (EC 3.6.1.41), encoded by Acinetobacter_pittii_IEC338SC__.RAST.CDS.3711. MetaNetX MNXR734.
- H2O + adenosine 3,5-bismonophosphate(4-) -> AMP + phosphate in the cytosol. 3, 5-Bisphosphate Nucleotidase (EC 3.1.3.7, 3.1.3.97), encoded by Acinetobacter_pittii_IEC338SC__.RAST.CDS.2125. Rhea 10043; KEGG R00188; MetaNetX MNXR96321.
- ATP + CMP <-> ADP + CDP in the cytosol. Cytidylate Kinase (CMP) (EC 2.7.4.14, 2.7.4.25), encoded by Acinetobacter_pittii_IEC338SC__.RAST.CDS.2102. Rhea 11603; KEGG R00512; MetaNetX MNXR97047.
- ATP + CDP <-> ADP + CTP in the cytosol. Nucleoside-Diphosphate Kinase (ATP:CDP) (EC 2.7.4.6), encoded by Acinetobacter_pittii_IEC338SC__.RAST.CDS.941. Rhea 25240; KEGG R00570; MetaNetX MNXR101936.
- CTP + H2O + H+ -> Ammonium + UTP in the cytosol. dCTP deaminase (EC 3.5.4.13), encoded by Acinetobacter_pittii_IEC338SC__.RAST.CDS.1174. MetaNetX MNXR82167.
- ATP + Ammonium + UTP -> ADP + CTP + 2 H+ + phosphate in the cytosol. CTP Synthase (NH3) (EC 6.3.4.2), encoded by Acinetobacter_pittii_IEC338SC__.RAST.CDS.2492. Rhea 16600; KEGG R00571; MetaNetX MNXR96944.
- ATP + UDP <-> ADP + UTP in the cytosol. Nucleoside-Diphosphate Kinase (ATP:UDP) (EC 2.7.4.6), encoded by Acinetobacter_pittii_IEC338SC__.RAST.CDS.941. Rhea 25101; KEGG R00156; MetaNetX MNXR101935.
- CDP + Reduced thioredoxin -> dCDP + H2O + Oxidized thioredoxin in the cytosol. Ribonucleoside-Diphosphate Reductase (CDP) (EC 1.17.4.1), encoded by Acinetobacter_pittii_IEC338SC__.RAST.CDS.1132 or Acinetobacter_pittii_IEC338SC__.RAST.CDS.1134. KEGG R02024; MetaNetX MNXR104064.
- ATP + dCMP <-> ADP + dCDP in the cytosol. Cytidylate Kinase (dCMP) (EC 2.7.4.13, 2.7.4.14, 2.7.4.25), encoded by Acinetobacter_pittii_IEC338SC__.RAST.CDS.2102. Rhea 25097; KEGG R01665; MetaNetX MNXR97053.
- ATP + dCDP <-> ADP + dCTP in the cytosol. Nucleoside-Diphosphate Kinase (ATP:dCDP) (EC 2.7.4.6), encoded by Acinetobacter_pittii_IEC338SC__.RAST.CDS.941. Rhea 27681; KEGG R02326; MetaNetX MNXR101939.
- dCTP + H2O + H+ -> dUTP + Ammonium in the cytosol. dCTP deaminase (EC 3.5.4.13), encoded by Acinetobacter_pittii_IEC338SC__.RAST.CDS.1174. Rhea 22683; KEGG R02325; MetaNetX MNXR97201.
- ATP + dUDP <-> ADP + dUTP in the cytosol. Nucleoside-Diphosphate Kinase (ATP:dUDP) (EC 2.7.4.6), encoded by Acinetobacter_pittii_IEC338SC__.RAST.CDS.941. Rhea 28585; KEGG R02331; MetaNetX MNXR101938.
- ATP + dGMP <-> ADP + dGDP in the cytosol. Deoxyguanylate Kinase (dGMP:ATP) (EC 2.7.4.12, 2.7.4.13, 2.7.4.8), encoded by Acinetobacter_pittii_IEC338SC__.RAST.CDS.309. Rhea 12700; KEGG R02090; MetaNetX MNXR97320.
- ATP + dGDP <-> ADP + dGTP in the cytosol. Nucleoside-Diphosphate Kinase (ATP:dGDP) (EC 2.7.4.6), encoded by Acinetobacter_pittii_IEC338SC__.RAST.CDS.941. Rhea 27693; KEGG R01857; MetaNetX MNXR96118.
- Deoxyuridine + phosphate <-> 2-Deoxy-D-ribose 1-phosphate + uracil in the cytosol. Deoxyuridine Phosphorylase (EC 2.4.2.1, 2.4.2.2, 2.4.2.3, 2.4.2.4), encoded by Acinetobacter_pittii_IEC338SC__.RAST.CDS.60. Rhea 22827; KEGG R02484; MetaNetX MNXR97818.
- H2O + Hypoxanthine + NAD+ -> H+ + NADH + Xanthine in the cytosol. hypoxanthine dehydrogenase (EC 1.17.1.4), encoded by Acinetobacter_pittii_IEC338SC__.RAST.CDS.3104 or Acinetobacter_pittii_IEC338SC__.RAST.CDS.3105 or Acinetobacter_pittii_IEC338SC__.RAST.CDS.3105. Rhea 24673; KEGG R01768; MetaNetX MNXR100747.
- phosphate + xanthosine <-> alpha-D-Ribose 1-phosphate + Xanthine in the cytosol. Purine-Nucleoside Phosphorylase (Xanthosine) (EC 2.4.2.-, 2.4.2.1), encoded by Acinetobacter_pittii_IEC338SC__.RAST.CDS.60. Rhea 27641; KEGG R02297; MetaNetX MNXR103349.
- Adenosine + phosphate <-> Adenine + alpha-D-Ribose 1-phosphate in the cytosol. Purine-Nucleoside Phosphorylase (Adenosine) (EC 2.4.2.1), encoded by Acinetobacter_pittii_IEC338SC__.RAST.CDS.60. Rhea 27645; KEGG R01561; MetaNetX MNXR103343.
- H2O + IMP + NAD+ -> H+ + NADH + Xanthosine 5-phosphate in the cytosol. IMP Dehydrogenase (EC 1.1.1.205), encoded by Acinetobacter_pittii_IEC338SC__.RAST.CDS.158 or Acinetobacter_pittii_IEC338SC__.RAST.CDS.2533. Rhea 11711; KEGG R01130; MetaNetX MNXR100830.
- ATP + L-glutamine + H2O + Xanthosine 5-phosphate -> AMP + L-glutamate + GMP + 2 H+ + Diphosphate in the cytosol. GMP Synthase (EC 6.3.5.2), encoded by Acinetobacter_pittii_IEC338SC__.RAST.CDS.403 or Acinetobacter_pittii_IEC338SC__.RAST.CDS.592. Rhea 11683; KEGG R01231; MetaNetX MNXR100384.
- ATP + GMP <-> ADP + GDP in the cytosol. Guanylate Kinase (GMP:ATP) (EC 2.7.4.8), encoded by Acinetobacter_pittii_IEC338SC__.RAST.CDS.309. Rhea 20783; KEGG R00332; MetaNetX MNXR100144.
- dATP + GMP <-> dADP + GDP in the cytosol. guanylate kinase (GMPdATP) (EC 2.7.4.8), encoded by Acinetobacter_pittii_IEC338SC__.RAST.CDS.309. MetaNetX MNXR69139.
- ATP + dADP <-> ADP + dATP in the cytosol. Nucleoside-Diphosphate Kinase (ATP:dADP) (EC 2.7.4.6), encoded by Acinetobacter_pittii_IEC338SC__.RAST.CDS.941. Rhea 27677; KEGG R01137; MetaNetX MNXR101940.
- ATP + dAMP(2-) <-> ADP + dADP in the cytosol. ATP:AMP Phosphotransferase Ec:2.7.4.11, encoded by Acinetobacter_pittii_IEC338SC__.RAST.CDS.1436. MetaNetX MNXR68634.
- GMP + H2O -> Guanosine + phosphate in the cytosol. 5-Nucleotidase (GMP) (EC 3.1.3.5), encoded by Acinetobacter_pittii_IEC338SC__.RAST.CDS.2259. Rhea 27717; KEGG R01227; MetaNetX MNXR100381.
- H2O + Xanthosine 5-phosphate -> phosphate + xanthosine in the cytosol. 5-Nucleotidase (XMP) (EC 3.1.3.5), encoded by Acinetobacter_pittii_IEC338SC__.RAST.CDS.2259. Rhea 28533; KEGG R02719; MetaNetX MNXR102029.
- ATP + GDP <-> ADP + GTP in the cytosol. Nucleoside-Diphosphate Kinase (ATP:GDP) (EC 2.7.4.6), encoded by Acinetobacter_pittii_IEC338SC__.RAST.CDS.941. Rhea 27689; KEGG R00330; MetaNetX MNXR96119.
- dAMP(2-) + H2O -> 2-deoxyadenosine + phosphate in the cytosol. 5-Nucleotidase (dAMP) (EC 3.1.3.5, 3.1.3.89), encoded by Acinetobacter_pittii_IEC338SC__.RAST.CDS.2259. Rhea 29374; KEGG R02088; MetaNetX MNXR102036.
- 2-deoxyadenosine + H2O + H+ -> Deoxyinosine + Ammonium in the cytosol. Deoxyadenosine Deaminase (EC 3.5.4.4), encoded by Acinetobacter_pittii_IEC338SC__.RAST.CDS.1097 or Acinetobacter_pittii_IEC338SC__.RAST.CDS.1581. Rhea 28193; KEGG R02556; MetaNetX MNXR97076.
- AMP + H2O -> Adenosine + phosphate in the cytosol. 5-Nucleotidase (AMP) (EC 3.1.3.5), encoded by Acinetobacter_pittii_IEC338SC__.RAST.CDS.2259. Rhea 29378; KEGG R00183; MetaNetX MNXR102037.
- dGMP + H2O -> Deoxyguanosine + phosphate in the cytosol. 5-Nucleotidase (dGMP) (EC 3.1.3.5, 3.1.3.89), encoded by Acinetobacter_pittii_IEC338SC__.RAST.CDS.2259. Rhea 29382; KEGG R01968; MetaNetX MNXR102038.
- H2O + Guanosine 3,5-bis(diphosphate) -> GDP + Diphosphate in the cytosol. guanosine-3,5-bis(diphosphate) 3-diphosphatase (EC 3.1.7.2), encoded by Acinetobacter_pittii_IEC338SC__.RAST.CDS.307. MetaNetX MNXR69771.
- ADP + Reduced thioredoxin -> dADP + H2O + Oxidized thioredoxin in the cytosol. Ribonucleoside-Diphosphate Reductase (ADP) (EC 1.17.4.1), encoded by Acinetobacter_pittii_IEC338SC__.RAST.CDS.1132 or Acinetobacter_pittii_IEC338SC__.RAST.CDS.1134. KEGG R02017; MetaNetX MNXR104060.
- GDP + Reduced thioredoxin -> dGDP + H2O + Oxidized thioredoxin in the cytosol. Ribonucleoside-Diphosphate Reductase (GDP) (EC 1.17.4.1), encoded by Acinetobacter_pittii_IEC338SC__.RAST.CDS.1132 or Acinetobacter_pittii_IEC338SC__.RAST.CDS.1134. KEGG R02019; MetaNetX MNXR104062.
- Reduced thioredoxin + UDP -> dUDP + H2O + Oxidized thioredoxin in the cytosol. Ribonucleoside-Diphosphate Reductase (UDP) (EC 1.17.4.1), encoded by Acinetobacter_pittii_IEC338SC__.RAST.CDS.1132 or Acinetobacter_pittii_IEC338SC__.RAST.CDS.1134. KEGG R02018; MetaNetX MNXR104066.
- ATP + H+ + sulfate -> 5-adenylyl sulfate(2-) + Diphosphate in the cytosol. Sulfate Adenylyltransferase (EC 2.7.7.4), encoded by Acinetobacter_pittii_IEC338SC__.RAST.CDS.1413 or Acinetobacter_pittii_IEC338SC__.RAST.CDS.1414. KEGG R00529; MetaNetX MNXR104240.
- 5-adenylyl sulfate(2-) + ATP -> ADP + H+ + Phosphoadenosine phosphosulfate in the cytosol. Adenylyl-Sulfate Kinase (EC 2.7.1.25), encoded by Acinetobacter_pittii_IEC338SC__.RAST.CDS.1414. Rhea 24155; KEGG R00509; MetaNetX MNXR95159.
- dUMP + 5,10-Methylenetetrahydrofolate -> 7,8-Dihydrofolate + dTMP in the cytosol. Thymidylate Synthase (EC 2.1.1.45), encoded by Acinetobacter_pittii_IEC338SC__.RAST.CDS.901. KEGG R02101; MetaNetX MNXR104889.
- ATP + dTMP -> ADP + dTDP in the cytosol. DTMP Kinase (EC 2.7.4.12, 2.7.4.13, 2.7.4.9), encoded by Acinetobacter_pittii_IEC338SC__.RAST.CDS.1512 or Acinetobacter_pittii_IEC338SC__.RAST.CDS.3306. Rhea 13520; KEGG R02094; MetaNetX MNXR97804.
- ATP + dTDP <-> ADP + dTTP in the cytosol. Nucleoside-Diphosphate Kinase (ATP:dTDP) (EC 2.7.4.6), encoded by Acinetobacter_pittii_IEC338SC__.RAST.CDS.941. Rhea 27685; KEGG R02093; MetaNetX MNXR101937.
- ATP + UMP <-> ADP + UDP in the cytosol. UMP Kinase (EC 2.7.4.14, 2.7.4.22, 2.7.4.4), no gene assigned. KEGG R00158; MetaNetX MNXR105118.
- Cytidine + ITP(3-) -> CMP + H+ + IDP(3-) in the cytosol. ITPcytidine 5-phosphotransferase (EC 2.7.4.14), encoded by Acinetobacter_pittii_IEC338SC__.RAST.CDS.2102. MetaNetX MNXR73711.
- ATP + IDP(3-) <-> ADP + ITP(3-) in the cytosol. Nucleoside-Diphosphate Kinase (ATP:IDP) (EC 2.7.4.6), encoded by Acinetobacter_pittii_IEC338SC__.RAST.CDS.941. Rhea 30350; KEGG R00722; MetaNetX MNXR101941.